Photobacterium_phosphoreum_MAG_02__testmultiplegenomes_RAST_fbamodel_SEED_model (TheMEMOLab/SalmonMicrobialGenomeAtlas_SMGA): Glycerophospholipid metabolism
Organism: Photobacterium phosphoreum
5 reactions and 6 genes.
The model file names no subsystems; reactions are grouped by the subsystem or pathway that their identifiers have in BiGG, VMH, KEGG or MetaCyc, so a group may be only a fragment of its pathway.

1. sn-Glycero-3-phosphocholine glycerophosphohydrolase, EC 3.1.4.2, 3.1.4.46
   H2O + Glycerophosphocholine => H+ + Glycerol-3-phosphate + Choline  (cytosol_0)
   Genes: Photobacterium_phosphoreum_MAG_02__testmultiplegenomes.RAST.CDS.278 or Photobacterium_phosphoreum_MAG_02__testmultiplegenomes.RAST.CDS.2487

2. sn-Glycerol-3-phosphate:NADP+ 2-oxidoreductase, EC 1.1.1.94
   NADP + Glycerol-3-phosphate <=> NADPH + H+ + Glycerone-phosphate  (cytosol_0)
   Genes: Photobacterium_phosphoreum_MAG_02__testmultiplegenomes.RAST.CDS.771

3. sn-Glycerol-3-phosphate:NAD+ 2-oxidoreductase, EC 1.1.1.8, 1.1.1.94
   NAD + Glycerol-3-phosphate <=> NADH + H+ + Glycerone-phosphate  (cytosol_0)
   Genes: Photobacterium_phosphoreum_MAG_02__testmultiplegenomes.RAST.CDS.771

4. sn-Glycerol-3-phosphate:(acceptor) 2-oxidoreductase, EC 1.1.5.3, 1.1.99.5
   FAD + H+ + Glycerol-3-phosphate <=> Glycerone-phosphate + FADH2  (cytosol_0)
   Genes: Photobacterium_phosphoreum_MAG_02__testmultiplegenomes.RAST.CDS.4031 or Photobacterium_phosphoreum_MAG_02__testmultiplegenomes.RAST.CDS.4032 or Photobacterium_phosphoreum_MAG_02__testmultiplegenomes.RAST.CDS.700

5. sn-Glycero-3-phosphoethanolamine glycerophosphohydrolase, EC 3.1.4.2, 3.1.4.46
   H2O + Glycerophosphoethanolamine => H+ + Glycerol-3-phosphate + Aminoethanol  (cytosol_0)
   Genes: Photobacterium_phosphoreum_MAG_02__testmultiplegenomes.RAST.CDS.278 or Photobacterium_phosphoreum_MAG_02__testmultiplegenomes.RAST.CDS.2487

Genes: Photobacterium_phosphoreum_MAG_02__testmultiplegenomes.RAST.CDS.771, Photobacterium_phosphoreum_MAG_02__testmultiplegenomes.RAST.CDS.4031, Photobacterium_phosphoreum_MAG_02__testmultiplegenomes.RAST.CDS.4032, Photobacterium_phosphoreum_MAG_02__testmultiplegenomes.RAST.CDS.700, Photobacterium_phosphoreum_MAG_02__testmultiplegenomes.RAST.CDS.278, Photobacterium_phosphoreum_MAG_02__testmultiplegenomes.RAST.CDS.2487